Murein Biosynthesis in Angelakisella massiliensis Marseille P3217
Subsystem of EMBL GEMs Angelakisella massiliensis Marseille P3217, a genome-scale metabolic model of Angelakisella massiliensis Marseille P3217. It holds 11 reactions and 3 genes.
The model file names no subsystems; reactions are grouped by the subsystem or pathway that their identifiers have in BiGG, VMH, KEGG or MetaCyc, so a group may be only a fragment of its pathway.

reaction | equation | compartment | EC | gene rule | PMID
Murein D,D-carboxypeptidase (murein5p3p) (periplasm) | H2O + Two linked disacharide pentapeptide and tripeptide murein units (uncrosslinked, middle of chain) -> D-Alanine + Two linked disacharide tetrapeptide and tripeptide murein units (uncrosslinked, middle of chain) | periplasm | 3.4.16.4 | WP_071434272.1 | -
Murein polymerizing transglycosylase | 2 Undecaprenyl-diphospho-N-acetylmuramoyl-(N-acetylglucosamine)-L-ala-D-glu-meso-2,6-diaminopimeloyl-D-ala-D-ala [cytosol] -> 2 H+ [cytosol] + 2 Undecaprenyl diphosphate [cytosol] + Two linked disacharide pentapeptide murein units (uncrosslinked, middle of chain) [periplasm] | several | - | WP_071432453.1 | -
Murein crosslinking transpeptidase 1A:(A2pm->D-ala) (periplasm) | Two linked disacharide pentapeptide murein units (uncrosslinked, middle of chain) -> D-Alanine + Two disacharide linked murein units, pentapeptide crosslinked tetrapeptide (A2pm->D-ala) (middle of chain) | periplasm | - | WP_071429236.1 | -
Murein D,D-carboxypeptidase (murein5px4p) (periplasm) | H2O + Two disacharide linked murein units, pentapeptide crosslinked tetrapeptide (A2pm->D-ala) (middle of chain) -> D-Alanine + Two disacharide linked murein units, tetrapeptide corsslinked tetrapeptide (A2pm->D-ala) (middle of chain) | periplasm | 3.4.16.4 | WP_071434272.1 | -
Murein crosslinking transpeptidase 1B:(A2pm->A2pm) (periplasm) | Two linked disacharide pentapeptide murein units (uncrosslinked, middle of chain) -> D-Alanyl-D-alanine + Two disacharide linked murein units, pentapeptide corsslinked tripeptide (A2pm->A2pm) (middle of chain) | periplasm | - | WP_071429236.1 | -
Murein L,D-carboxypeptidase (murein5px3p) (periplasm) | H2O + Two disacharide linked murein units, pentapeptide corsslinked tripeptide (A2pm->A2pm) (middle of chain) -> D-Alanyl-D-alanine + Two disacharide linked murein units, tripeptide crosslinked tripeptide (A2pm->A2pm) (middle of chain) | periplasm | 3.4.17.13 | - | -
Murein D,D-carboxypeptidase (murein5p5p) (periplasm) | H2O + Two linked disacharide pentapeptide murein units (uncrosslinked, middle of chain) -> D-Alanine + Two linked disacharide pentapeptide and tetrapeptide murein units (uncrosslinked, middle of chain) | periplasm | 3.4.16.4 | WP_071434272.1 | -
Murein D,D-carboxypeptidase (murein5p4p) (periplasm) | H2O + Two linked disacharide pentapeptide and tetrapeptide murein units (uncrosslinked, middle of chain) -> D-Alanine + Two linked disacharide tetrapeptide murein units (uncrosslinked, middle of chain) | periplasm | 3.4.16.4 | WP_071434272.1 | -
Murein polymerizing transglycosylase 2 (three linked units) | Undecaprenyl-diphospho-N-acetylmuramoyl-(N-acetylglucosamine)-L-ala-D-glu-meso-2,6-diaminopimeloyl-D-ala-D-ala [cytosol] + Two linked disacharide pentapeptide murein units (uncrosslinked, middle of chain) [periplasm] -> H+ [cytosol] + Undecaprenyl diphosphate [cytosol] + Three linked disacharide pentapeptide murein units (uncrosslinked, middle of chain) [periplasm] | several | - | - | -
Murein crosslinking transpeptidase 1A:(A2pm->D-ala) (periplasm) | Three linked disacharide pentapeptide murein units (uncrosslinked, middle of chain) -> 2 D-Alanine + Three disacharide linked murein units (pentapeptide crosslinked tetrapeptide (A2pm->D-ala) tetrapeptide corsslinked tetrapeptide (A2pm->D-ala)) (middle of chain) | periplasm | - | WP_071429236.1 | -
Murein D,D-carboxypeptidase (murein5px4px4p) (periplasm) | H2O + Three disacharide linked murein units (pentapeptide crosslinked tetrapeptide (A2pm->D-ala) tetrapeptide corsslinked tetrapeptide (A2pm->D-ala)) (middle of chain) -> D-Alanine + Three disacharide linked murein units (tetrapeptide crosslinked tetrapeptide (A2pm->D-ala) & tetrapeptide corsslinked tetrapeptide (A2pm->D-ala)) (middle of chain) | periplasm | 3.4.16.4 | WP_071434272.1 | -

Genes: WP_071429236.1, WP_071434272.1, WP_071432453.1